Organism: Streptomyces aquilus. Proteins placed by automatic annotation (unreviewed entries).

Sub-pathway: pyridoxal 5'-phosphate from pyridoxine 5'-phosphate
Step 1 of 1: pyridoxal 5'-phosphate synthase (EC 1.4.3.5). Genes: pdxH (EJC51_22455, A0A3Q9C1X4)
  pyridoxine 5'-phosphate + O2 = pyridoxal 5'-phosphate + H2O2 [RHEA:15149]
  pyridoxamine 5'-phosphate + O2 + H2O = pyridoxal 5'-phosphate + H2O2 + NH4(+) [RHEA:15817]

Pathway: pyridoxal 5'-phosphate salvage (cofactor metabolism) in Streptomyces aquilus.
